MapMan bin: External stimuli response > pathogen > effector-triggered immunity (ETI) network > RIN4-RPM1 immune signalling > RIN4-regulatory factor (GCN4)
Species: Carpinus fangiana
Database: MapMan bin assignment (PLAZA 5.0)
Identifier: 26.9.2.2.4
Parent bin: External stimuli response > pathogen > effector-triggered immunity (ETI) network > RIN4-RPM1 immune signalling

Genes assigned to this bin (2):
- Cfa000462
- Cfa000465
